Amino Acid Metabolism in Desulfoplanes formicivorans Pf12B
Subsystem of EMBL GEMs Desulfoplanes formicivorans Pf12B, a genome-scale metabolic model of Desulfoplanes formicivorans Pf12B. It holds 11 reactions and 8 genes.
The model file names no subsystems; reactions are grouped by the subsystem or pathway that their identifiers have in BiGG, VMH, KEGG or MetaCyc, so a group may be only a fragment of its pathway.

reaction | equation | compartment | EC | gene rule | PMID
L-alanine dehydrogenase | L-Alanine + H2O + NAD+ -> H+ + NADH + Ammonium + Pyruvate | cytosol | 1.4.1.1 | WP_069858792.1 | -
Citramalate synthase | Acetyl-CoA + H2O + Pyruvate -> CoA + H+ + Citramalate | cytosol | - | WP_069858996.1 | -
Citramalate dehydratase | Citramalate <-> H2O + Citraconate | cytosol | - | - | -
3-methylmalate hydratase | H2O + Citraconate <-> D-erythro-3-Methylmalate | cytosol | 4.2.1.35 | - | -
3-methylmalate dehydrogenase | NAD+ + D-erythro-3-Methylmalate -> H+ + NADH + 2-methyl-3-oxosuccinate | cytosol | 1.1.1 | - | -
2-methyl-3-oxosuccinate decarboxylation | H+ + 2-methyl-3-oxosuccinate -> 2-Oxobutanoate + CO2 | cytosol | 4.1.1.3 | none (spontaneous) | -
LL-diaminopimelate aminotransferase | LL-2,6-Diaminoheptanedioate + 2-Oxoglutarate -> L-Glutamate + H+ + H2O + 2,3,4,5-Tetrahydrodipicolinate | cytosol | 2.6.1.83 | WP_069857788.1 | -
Ornithine transacetylase | N2-Acetyl-L-ornithine + L-Glutamate <-> N-Acetyl-L-glutamate + Ornithine | cytosol | 2.3.1.35 | WP_069860214.1 | -
Phenylacetate-CoA ligase (hydroxyphenylacetate) | ATP + CoA + 4-Hydroxyphenylacetate -> AMP + Diphosphate + 4 Hydroxyphenylacetyl CoA C29H42N7O18P3S | cytosol | 6.2.1.- | WP_069856970.1 or WP_069857252.1 or WP_069857796.1 | -
Phenylacetate-CoA ligase (indoleacetate) | ATP + CoA + Indole 3 acetate -> AMP + Diphosphate + S-2-(indol-3-yl)acetyl-CoA | cytosol | - | WP_069856970.1 or WP_069857252.1 or WP_069857796.1 | -
PUTA3 | L-Glutamate 5-semialdehyde + H2O + NAD+ -> L-Glutamate + 2 H+ + NADH | cytosol | 1.2.1.88 | WP_069857258.1 | -

Genes: WP_069858792.1, WP_069858996.1, WP_069857788.1, WP_069860214.1, WP_069856970.1, WP_069857252.1, WP_069857796.1, WP_069857258.1